A KEGG organism pathway
Organism: Uncultured Sphingopyxis sp. UC10 (Prokaryotes > Bacteria > Alphaproteobacteria > Sphingopyxis)
Derived from the reference map by orthology, which does not show that the pathway is active here.

## Interactions and regulation (reference wiring, genes placed by orthology)
- Key: -> activation, -| inhibition, => induced expression, =| repressed expression, --- binding, -+- dissociation, ..> indirect effect, -/- lost interaction, ... state change.
- SPPYR_1023 [cheA] -> cheY; cheB (phosphorylation)
- cheB -> SPPYR_2787 [mcp]/SPPYR_0480 [mcp] (demethylation, inhibition)
- SPPYR_2787 [mcp]/SPPYR_0480 [mcp] -> the complex of SPPYR_1024 [cheW] + SPPYR_1023 [cheA]
- cheY ..> the complex of SPPYR_3542 [fliN] + SPPYR_3541 [fliM] + SPPYR_3535 [fliG]
- the complex of SPPYR_3542 [fliN] + SPPYR_3541 [fliM] + SPPYR_3535 [fliG] ..> the complex of SPPYR_3552 [motA] + SPPYR_3551 [motB]
- SPPYR_1027 [cheR] -> SPPYR_2787 [mcp]/SPPYR_0480 [mcp] (methylation, inhibition)
- SPPYR_3542 [fliN] -| cheY (dephosphorylation)

## Genes
- SPPYR_2787: Methyl-accepting chemotaxis sensory transducer [K03406]
- SPPYR_0480: Methyl-accepting chemotaxis sensory transducer [K03406]
- SPPYR_1023: CheA signal transduction histidine kinases [K03407; EC 2.7.13.3]
- SPPYR_1024: CheW protein [K03408]
- cheY (SPPYR_1025): chemotaxis regulator transmitting signal to flagellar motor component [K03413]
- cheB (SPPYR_1026): Chemotaxis response regulator protein-glutamate methylesterase of group 2 operon [K03412; EC 3.1.1.61, 3.5.1.44]
- SPPYR_1027: MCP methyltransferase, CheR-type [K00575; EC 2.1.1.80]
- SPPYR_3535: Flagellar motor switch protein FliG [K02410]
- SPPYR_3541: Surface presentation of antigens (SPOA) protein [K02416]
- SPPYR_3542: Flagellar motor switch FliN [K02417]
- SPPYR_3552: Flagellar motor protein [K02556]
- SPPYR_3551: OmpA/MotB [K02557]

Name of this pathway: Bacterial chemotaxis - Uncultured Sphingopyxis sp. UC10
KEGG pathway sphu02030
Class: Cellular Processes > Cell motility
